Coenzyme metabolism > phylloquinone biosynthesis
Beta vulgaris, MapMan bin assignment (PLAZA 5.0)

Identifier: 7.14
Parent bin: Coenzyme metabolism
Child terms with annotated genes: Coenzyme metabolism > phylloquinone biosynthesis > salvage phytyl-diphosphate biosynthesis (1); Coenzyme metabolism > phylloquinone biosynthesis > isochorismate synthase (ICS) (1); Coenzyme metabolism > phylloquinone biosynthesis > multifunctional phylloquinone biosynthesis protein (PHYLLO) (1); Coenzyme metabolism > phylloquinone biosynthesis > 2-succinylbenzoate:CoA ligase (MenE) (1); Coenzyme metabolism > phylloquinone biosynthesis > 1,4-dihydroxy-2-naphthoyl-CoA synthase (MenB/DHNS) (1); Coenzyme metabolism > phylloquinone biosynthesis > 1,4-dihydroxy-2-naphthoyl-CoA thioesterase (MenH/DHNAT) (2); Coenzyme metabolism > phylloquinone biosynthesis > 1,4-dihydroxy-2-naphtoate-phytyltransferase (MenA/ABC4) (1); Coenzyme metabolism > phylloquinone biosynthesis > 2-phytyl-1,4-naphthoquinone methyltransferase (MenG) (1)

Coenzyme metabolism > phylloquinone biosynthesis > salvage phytyl-diphosphate biosynthesis (1):
EL10Ac4g08415

Coenzyme metabolism > phylloquinone biosynthesis > isochorismate synthase (ICS) (1):
EL10Ac1g00671

Coenzyme metabolism > phylloquinone biosynthesis > multifunctional phylloquinone biosynthesis protein (PHYLLO) (1):
EL10Ac6g14628

Coenzyme metabolism > phylloquinone biosynthesis > 2-succinylbenzoate:CoA ligase (MenE) (1):
EL10Ac1g01132

Coenzyme metabolism > phylloquinone biosynthesis > 1,4-dihydroxy-2-naphthoyl-CoA synthase (MenB/DHNS) (1):
EL10Ac6g13454

Coenzyme metabolism > phylloquinone biosynthesis > 1,4-dihydroxy-2-naphthoyl-CoA thioesterase (MenH/DHNAT) (2):
EL10Ac3g06231, EL10Ac3g06232

Coenzyme metabolism > phylloquinone biosynthesis > 1,4-dihydroxy-2-naphtoate-phytyltransferase (MenA/ABC4) (1):
EL10Ac9g21517

Coenzyme metabolism > phylloquinone biosynthesis > 2-phytyl-1,4-naphthoquinone methyltransferase (MenG) (1):
EL10Ac6g13715
